Biotin biosynthesis in Ancylomarina longa

Class: Cofactor biosynthesis. Proteins placed by automatic annotation (unreviewed entries).

Sub-pathway: 7,8-diaminononanoate from 8-amino-7-oxononanoate (SAM route)
Step 1 of 1: adenosylmethionine--8-amino-7-oxononanoate transaminase (EC 2.6.1.62). Genes: bioA (DLK05_16140, A0A434AET6)
  (8S)-8-amino-7-oxononanoate + S-adenosyl-L-methionine = S-adenosyl-4-methylsulfanyl-2-oxobutanoate + (7R,8S)-7,8-diammoniononanoate [RHEA:16861]

Sub-pathway: biotin from 7,8-diaminononanoate
Step 1 of 2: dethiobiotin synthase (EC 6.3.3.3). Genes: bioD (DLK05_16160, A0A434AEW3)
  (7R,8S)-7,8-diammoniononanoate + CO2 + ATP = (4R,5S)-dethiobiotin + ADP + phosphate + 3 H(+) [RHEA:15805]
  (7R,8S)-8-amino-7-(carboxyamino)nonanoate + ATP = (4R,5S)-dethiobiotin + ADP + phosphate + H(+) [RHEA:63684]
Step 2 of 2: biotin synthase (EC 2.8.1.6). Genes: bioB (DLK05_14215, A0A434AFS8)
  (4R,5S)-dethiobiotin + (sulfur carrier)-SH + 2 reduced [2Fe-2S]-[ferredoxin] + 2 S-adenosyl-L-methionine = (sulfur carrier)-H + biotin + 2 5'-deoxyadenosine + 2 L-methionine + 2 oxidized [2Fe-2S]-[ferredoxin] [RHEA:22060]

Not placed at a step:
Member: malonyl-[acyl-carrier protein] O-methyltransferase (EC 2.1.1.197). Genes: bioC (DLK05_16155, A0A434AEQ9)
  malonyl-[ACP] + S-adenosyl-L-methionine = malonyl-[ACP] methyl ester + S-adenosyl-L-homocysteine [RHEA:17105]
